EMBL GEMs Actinoplanes awajinensis subsp mycoplanecinus NRRL B 16712: Phosphate and sulfur
Organism: Actinoplanes awajinensis subsp mycoplanecinus NRRL B 16712
8 reactions and 2 genes.
The model file names no subsystems; reactions are grouped by the subsystem or pathway that their identifiers have in BiGG, VMH, KEGG or MetaCyc, so a group may be only a fragment of its pathway.

1. FMN dependent monooxygenase  ethanesulfonate (FDMO1)
   O2 + Ethanesulfonate + Flavin mononucleotide reduced => Acetaldehyde + FMN + H+ + H2O + Sulfite  (cytosol)
   Genes: WP_067707827.1

2. Sulfite reductase  NADPH2 (SULR_1), EC 1.8.1.2
   4 H+ + 3 Nicotinamide adenine dinucleotide phosphate - reduced + Sulfite => 3 H2O + Hydrogen sulfide + 3 Nicotinamide adenine dinucleotide phosphate  (cytosol)
   Genes: WP_067685426.1

3. FmnRD dependent monooxygenase  methanesulfonate (FDMO_1)
   Methanesulfonate + O2 + Flavin mononucleotide reduced => Formaldehyde + FMN + H+ + H2O + Sulfite  (cytosol)
   Genes: WP_067707827.1

4. FMN dependent monooxygenase  butanesulfonate (FDMO2_1)
   O2 + Butanesulfonate + Flavin mononucleotide reduced => Butanal + FMN + H+ + H2O + Sulfite  (cytosol)
   Genes: WP_067707827.1

5. FMN dependent monooxygenase  hexanesulfonate (FDMO3_1)
   O2 + Flavin mononucleotide reduced + Hexanesulfonate => FMN + H+ + H2O + Sulfite + Hexanal  (cytosol)
   Genes: WP_067707827.1

6. FMN dependent monooxygenase  taurine (FDMO4_1)
   O2 + Taurine + Flavin mononucleotide reduced => FMN + H+ + H2O + Sulfite + Aminoacetaldehyde  (cytosol)
   Genes: WP_067707827.1

7. FMN dependent monooxygenase  sulfoacetate (FDMO5_1)
   O2 + Flavin mononucleotide reduced + Sulfoacetate => FMN + Glyoxylate + H+ + H2O + Sulfite  (cytosol)
   Genes: WP_067707827.1

8. FMN dependent monooxygenase  isethionate (FDMO6_1)
   O2 + Flavin mononucleotide reduced + Isethionate => FMN + Glycolaldehyde + H+ + H2O + Sulfite  (cytosol)
   Genes: WP_067707827.1

Genes: WP_067707827.1, WP_067685426.1